L-rhamnose degradation in Gracilibacillus ureilyticus

Class: Carbohydrate degradation. Proteins placed by automatic annotation (unreviewed entries).

Sub-pathway: glycerone phosphate from L-rhamnose
Step 1 of 3: L-rhamnose isomerase (EC 5.3.1.14). Genes: rhaA (SAMN04487944_101250, A0A1H9LGN2)
  L-rhamnopyranose = L-rhamnulose [RHEA:23160]
Step 3 of 3: rhamnulose-1-phosphate aldolase (EC 4.1.2.19). Genes: rhaD (SAMN04487944_12174, A0A1H9V766)
  L-rhamnulose 1-phosphate = (S)-lactaldehyde + dihydroxyacetone phosphate [RHEA:19689]
